# Glycine, serine and threonine metabolism - Streptococcus chenjunshii
KEGG pathway schj00260
Organism: Streptococcus chenjunshii (Prokaryotes > Bacteria > Bacilli > Streptococcus)
Projected from a reference pathway through KEGG orthologs, so not all of it need apply to this organism.
Only part of this genome's gene assignments is listed here.
Class: Metabolism > Amino acid metabolism

[Serine biosynthesis, glycerate-3P => serine (module M00020, complete in this genome)]
1. 3-Phospho-D-glycerate <=> 3-Phosphonooxypyruvate. 3-Phospho-D-glycerate + NAD+ <=> 3-Phosphonooxypyruvate + NADH + H+ (R01513, EC 1.1.1.95). Catalysed by D-3-phosphoglycerate dehydrogenase / 2-oxoglutarate reductase: DDV21_008705.
2. 3-Phosphonooxypyruvate <=> O-Phospho-L-serine. O-Phospho-L-serine + 2-Oxoglutarate <=> 3-Phosphonooxypyruvate + L-Glutamate (R04173, EC 2.6.1.52). Catalysed by phosphoserine aminotransferase: DDV21_008715.
3. O-Phospho-L-serine => L-Serine. O-Phospho-L-serine + H2O <=> L-Serine + Orthophosphate (R00582, EC 3.1.3.3). Catalysed by phosphoserine phosphatase: serB (DDV21_007680).

[Further reactions]
* 4-Phospho-L-aspartate => L-Aspartate 4-semialdehyde. L-Aspartate 4-semialdehyde + Orthophosphate + NADP+ <=> 4-Phospho-L-aspartate + NADPH + H+ (R02291, EC 1.2.1.11). Catalysed by aspartate-semialdehyde dehydrogenase: DDV21_006090.
* O-Phospho-L-homoserine => L-Threonine. O-Phospho-L-homoserine + H2O <=> L-Threonine + Orthophosphate (R01466, EC 4.2.3.1). Catalysed by threonine synthase: DDV21_000445.
* Dihydrolipoylprotein => Lipoylprotein. Dihydrolipoylprotein + NAD+ <=> Lipoylprotein + NADH + H+ (R03815, EC 1.8.1.4). Catalysed by dihydrolipoyl dehydrogenase: lpdA (DDV21_004765).
* L-Allothreonine => L-2-Amino-3-oxobutanoic acid. L-Allothreonine + NADP+ <=> L-2-Amino-3-oxobutanoic acid + NADPH + H+ (R10851, EC 1.1.1.381). Catalysed by 3-hydroxy acid dehydrogenase / malonic semialdehyde reductase: DDV21_005950.
* L-Serine => L-Tryptophan. L-Serine + Indoleglycerol phosphate <=> L-Tryptophan + D-Glyceraldehyde 3-phosphate + H2O (R02722, EC 4.2.1.20). Catalysed by tryptophan synthase beta chain: trpB (DDV21_003440).

[Modules complete in this genome]
* Serine biosynthesis, glycerate-3P => serine (M00020)
